Quorum sensing - Nocardiopsis alba
KEGG pathway nal02024
Organism: Nocardiopsis alba (Prokaryotes > Bacteria > Actinomycetota > Nocardiopsis)
The steps and any description are KEGG's general ones. This genome's genes are matched to them by orthology.
Only part of this genome's gene assignments is listed here.
Class: Cellular Processes > Cellular community - prokaryotes

Genes:
- sph (B005_3638): phospholipase C [K01114; EC 3.1.4.3]
- B005_4513: GTP cyclohydrolase II [K01497; EC 3.5.4.25]
- B005_2430: glutamate decarboxylase [K01580; EC 4.1.1.15]
- B005_3304: 3-deoxy-7-phosphoheptulonate synthase [K01626; EC 2.5.1.54]
- B005_3405: pectate lyase [K01728; EC 4.2.2.2]
- B005_0091: AMP-binding enzyme family protein [K01897; EC 6.2.1.3]
- B005_0419: AMP-binding enzyme family protein [K01897; EC 6.2.1.3]
- B005_3828: AMP-binding enzyme family protein [K01897; EC 6.2.1.3]
- B005_4846: AMP-binding enzyme family protein [K01897; EC 6.2.1.3]
- B005_3880: branched-chain amino acid transport system ATP-binding protein [K01995]
- B005_3881: branched-chain amino acid transport system ATP-binding protein [K01996]
- B005_3878: branched-chain amino acid transport system permease protein [K01997]
- B005_3879: branched-chain amino acid transport system permease protein [K01998]
- B005_3883: receptor ligand binding region family protein [K01999]
- B005_0825: oligopeptide/dipeptide ABC transporter, ATP-binding, C-terminal domain protein [K02031]
- B005_2105: ABC transporter family protein [K02031]
- B005_0750: bacterial extracellular solute-binding s, 5 Middle family protein [K02035]
- B005_5111: putative spermidine/putrescine transport system ATP-binding protein [K02052]
- B005_5114: putative spermidine/putrescine transport system substrate-binding protein [K02055]
- secE (B005_2679): preprotein translocase subunit SecE [K03073]
- secG (B005_5572): preprotein translocase subunit SecG [K03075]
- secY (B005_2725): preprotein translocase subunit SecY [K03076]
- ffh (B005_3075): signal recognition particle subunit SRP54 [K03106; EC 3.6.5.4]
- ftsY (B005_3071): fused signal recognition particle receptor [K03110]
- yajC (B005_3747): preprotein translocase subunit YajC [K03210]
- B005_3173: two-component system, OmpR family, KDP operon response regulator KdpE [K07667]
- B005_2842: LasA protease [K08642; EC 3.4.24.-]
- secD (B005_1251): SecD/SecF fusion protein [K12257]
- B005_4958: rhizosphere induced protein [K20268]
- B005_2168: lanthionine synthetase C-like family protein [K20484; EC 3.13.2.4]
